Organism: Methanotorris igneus Kol 5, genome GCF_000214415.1 (Euryarchaeota); 9 of 11 orthologous groups of one pathway present.

- IlvB, Acetolactate synthase large subunit (COG0028; EC 2.2.1.6): METIG_RS00805 (WP_048055471.1, 492 aa), METIG_RS03470 (WP_048055514.1, 588 aa), METIG_RS04640 (WP_013799078.1, 187 aa)
- IlvH, Acetolactate synthase small subunit (COG0440; EC 2.2.1.6): METIG_RS03465 (WP_013798857.1, 168 aa)
- IlvC, Ketol-acid reductoisomerase (COG0059; EC 1.1.1.86): METIG_RS03460 (WP_013798856.1, 331 aa)
- IlvD, Dihydroxyacid dehydratase (COG0129; EC 4.2.1.9): METIG_RS01870 (WP_013798546.1, 552 aa)
- LeuA, Isopropylmalate synthase (COG0119; EC 2.3.3.13): METIG_RS03425 (WP_013798849.1, 387 aa), METIG_RS05290 (WP_013799197.1, 518 aa), METIG_RS06625 (WP_013799450.1, 490 aa)
- LeuC, 3-isopropylmalate dehydratase large subunit (COG0065; EC 4.2.1.33): METIG_RS02835 (WP_013798737.1, 424 aa), METIG_RS03985 (WP_013798954.1, 418 aa)
- LeuD, 3-isopropylmalate dehydratase small subunit (COG0066; EC 4.2.1.33): METIG_RS00250 (WP_013798220.1, 169 aa), METIG_RS00600 (WP_013798292.1, 168 aa), METIG_RS07935 (WP_013799698.1, 169 aa)
- IlvE, Branched-chain amino acid aminotransferase (COG0115; EC 2.6.1.42): METIG_RS06470 (WP_013799420.1, 287 aa)
- AspB, Alanine aminotransferase (COG0436; EC 2.6.1.2): METIG_RS00220 (WP_013798214.1, 375 aa), METIG_RS00675 (WP_013798306.1, 370 aa), METIG_RS08730 (WP_013799856.1, 418 aa), METIG_RS08960 (WP_013799901.1, 432 aa)
Not found in this genome: IlvA (COG1171), TyrB (COG1448)

Pathway or system: Isoleucine, leucine, valine biosynthesis.
